L-threonine biosynthesis in Nocardia arthritidis

Class: Amino-acid biosynthesis. Proteins placed by automatic annotation (unreviewed entries).

Sub-pathway: L-threonine from L-aspartate
Step 1 of 5: aspartate kinase (EC 2.7.2.4). Genes: F5544_01770 (A0A6G9Y5D3)
  L-aspartate + ATP = 4-phospho-L-aspartate + ADP [RHEA:23776]
Step 2 of 5: aspartate-semialdehyde dehydrogenase (EC 1.2.1.11). Genes: asd (F5544_01775, A0A6G9Y5B4)
  L-aspartate 4-semialdehyde + phosphate + NADP(+) = 4-phospho-L-aspartate + NADPH + H(+) [RHEA:24284]
Step 3 of 5: homoserine dehydrogenase (EC 1.1.1.3). Genes: F5544_07470 (A0A6G9Y859)
  L-homoserine + NAD(+) = L-aspartate 4-semialdehyde + NADH + H(+) [RHEA:15757]
  L-homoserine + NADP(+) = L-aspartate 4-semialdehyde + NADPH + H(+) [RHEA:15761]
Step 4 of 5: homoserine kinase (EC 2.7.1.39). Genes: thrB (F5544_07480, A0A6G9Y868)
  L-homoserine + ATP = O-phospho-L-homoserine + ADP + H(+) [RHEA:13985]
Step 5 of 5: threonine synthase (EC 4.2.3.1). Genes: F5544_07475 (A0A6G9Y8F5)
  O-phospho-L-homoserine + H2O = L-threonine + phosphate [RHEA:10840]
